Toluene degradation - Cedecea neteri SSMD04
KEGG pathway cnt00623
Organism: Cedecea neteri SSMD04 (Prokaryotes > Bacteria > Enterobacteria > Cedecea)
The steps and any description are KEGG's general ones. This genome's genes are matched to them by orthology.
Class: Metabolism > Xenobiotics biodegradation and metabolism

Reactions:
3-Chloro-2-methyldienelactone => 3-Chloro-2-methylmaleylacetate. 3-Chloro-2-methyldienelactone + H2O <=> 3-Chloro-2-methylmaleylacetate (R09220, EC 3.1.1.45). Catalysed by carboxymethylenebutenolidase: JT31_11495.
2-Chloro-5-methyl-cis-dienelactone => 2-Chloro-5-methylmaleylacetate. 2-Chloro-5-methyl-cis-dienelactone + H2O <=> 2-Chloro-5-methylmaleylacetate (R09222, EC 3.1.1.45). Catalysed by carboxymethylenebutenolidase: JT31_11495.
